One subsystem of Gut microbiome atlas model msp_1546, a genome-scale metabolic model of Muribaculaceae bacterium sp4 (metagenomic species pangenome msp_1546): 4 reactions.
The model file names no subsystems; reactions are grouped by the subsystem or pathway that their identifiers have in BiGG, VMH, KEGG or MetaCyc, so a group may be only a fragment of its pathway.

1. L-Tryotophan indole-lyase (deaminating), EC 4.1.99.1
   H2O + L-Tryptophan -> NH3 + Pyruvate + indol  (cytosol)

2. 3-Indoleacetonitrile aminohydrolase, EC 3.5.5.1
   2 H2O + 3-Indoleacetonitrile <-> NH3 + Indoleacetate  (cytosol)

3. S-Adenosyl-L-homocysteine:N-acetylserotonin O-methyltransferase, EC 2.1.1.4
   S-Adenosyl-L-methionine + N-Acetylserotonin -> S-Adenosyl-homocysteine + H+ + Melatonin  (cytosol)

4. S-Adenosyl-L-methionine:N-acetylserotonin O-methyltransferase, EC 2.1.1.4
   S-Adenosyl-L-methionine + 5-Hydroxyindoleacetate -> S-Adenosyl-homocysteine + H+ + 5-Methoxyindoleacetate  (cytosol)

Subsystem: Tryptophan metabolism